# Pyruvate metabolism - Gracilinanus agilis (agile gracile opossum)
KEGG pathway gas00620
Organism: Gracilinanus agilis (agile gracile opossum) (Eukaryotes > Animals > Mammals > Didelphimorphia)
Derived from the reference map by orthology, which does not show that the pathway is active here.
Class: Metabolism > Carbohydrate metabolism

Pyruvate oxidation, pyruvate => acetyl-CoA (module M00307, complete in this genome):
1) Pyruvate + Thiamin diphosphate => 2-(alpha-Hydroxyethyl)thiamine diphosphate. Pyruvate + Thiamin diphosphate <=> 2-(alpha-Hydroxyethyl)thiamine diphosphate + CO2 (R00014, EC 1.2.4.1). Catalysed by pyruvate dehydrogenase E1 component subunit alpha: PDHA1 (123242405); pyruvate dehydrogenase E1 component subunit beta: PDHB (123233959).
2) 2-(alpha-Hydroxyethyl)thiamine diphosphate + Enzyme N6-(lipoyl)lysine <=> [Dihydrolipoyllysine-residue acetyltransferase] S-acetyldihydrolipoyllysine + Thiamin diphosphate (R03270, EC 1.2.4.1). Catalysed by pyruvate dehydrogenase E1 component subunit alpha: PDHA1; pyruvate dehydrogenase E1 component subunit beta: PDHB.
3) [Dihydrolipoyllysine-residue acetyltransferase] S-acetyldihydrolipoyllysine <=> Acetyl-CoA + Enzyme N6-(dihydrolipoyl)lysine. Acetyl-CoA + Enzyme N6-(dihydrolipoyl)lysine <=> CoA + [Dihydrolipoyllysine-residue acetyltransferase] S-acetyldihydrolipoyllysine (R02569, EC 2.3.1.12). Catalysed by pyruvate dehydrogenase E2 component (dihydrolipoyllysine-residue acetyltransferase): DLAT (123241893).
* Alternative to steps 1-3: Pyruvate => Acetyl-CoA. Pyruvate + CoA + NAD+ <=> Acetyl-CoA + CO2 + NADH + H+ (R00209, EC 1.2.1.104). Catalysed by pyruvate dehydrogenase E1 component subunit alpha: PDHA1; pyruvate dehydrogenase E1 component subunit beta: PDHB; dihydrolipoyl dehydrogenase: DLD (123249487); pyruvate dehydrogenase E2 component (dihydrolipoyllysine-residue acetyltransferase): DLAT.
4) Enzyme N6-(dihydrolipoyl)lysine <=> Enzyme N6-(lipoyl)lysine. Enzyme N6-(dihydrolipoyl)lysine + NAD+ <=> Enzyme N6-(lipoyl)lysine + NADH + H+ (R07618, EC 1.8.1.4). Catalysed by dihydrolipoyl dehydrogenase: DLD.

Further reactions:
* (S)-Malate <=> Pyruvate + CO2. (S)-Malate + NADP+ <=> Pyruvate + CO2 + NADPH + H+ (R00216, EC 1.1.1.40). Catalysed by malate dehydrogenase (oxaloacetate-decarboxylating)(NADP+): ME3 (123241233), 123245514, ME1 (123247421).
* Oxaloacetate <=> (S)-Malate. (S)-Malate + NAD+ <=> Oxaloacetate + NADH + H+ (R00342, EC 1.1.1.37). Catalysed by malate dehydrogenase: MDH1 (123236881); malate dehydrogenase: MDH2 (123247524).
* Phosphoenolpyruvate => Pyruvate. ATP + Pyruvate <=> ADP + Phosphoenolpyruvate (R00200, EC 2.7.1.40). Catalysed by pyruvate kinase: 123233477, PKM (123238276), 123246406; pyruvate kinase isozymes R/L: PKLR (123247777).
* Acetyl phosphate => Acetate. Acetyl phosphate + H2O <=> Acetate + Orthophosphate (R00317, EC 3.6.1.7). Catalysed by acylphosphatase: ACYP1 (123235860), ACYP2 (123236859), 123249620.
* Acetyl-CoA => Acetate. Acetyl-CoA + H2O <=> CoA + Acetate (R00227, EC 3.1.2.1). Catalysed by acetyl-CoA hydrolase: ACOT12 (123236514).
* Acetate <=> Acetyl adenylate. ATP + Acetate <=> Diphosphate + Acetyl adenylate (R00316, EC 6.2.1.1). Catalysed by acetyl-CoA synthetase: ACSS1 (123236923), ACSS2 (123237445).
* Acetyl adenylate <=> Acetyl-CoA. Acetyl adenylate + CoA <=> AMP + Acetyl-CoA (R00236, EC 6.2.1.1). Catalysed by acetyl-CoA synthetase: ACSS1, ACSS2.
* Acetyl-CoA => Acetoacetyl-CoA. 2 Acetyl-CoA <=> CoA + Acetoacetyl-CoA (R00238, EC 2.3.1.9). Catalysed by acetyl-CoA C-acetyltransferase: ACAT1 (123241473), ACAT2 (123243738).
* (S)-Malate <=> Pyruvate. (S)-Malate + NAD+ <=> Pyruvate + CO2 + NADH + H+ (R00214, EC 1.1.1.38). Catalysed by malate dehydrogenase (oxaloacetate-decarboxylating): ME2 (123237648).
* Pyruvate => Oxaloacetate. ATP + Pyruvate + HCO3- <=> ADP + Orthophosphate + Oxaloacetate (R00344, EC 6.4.1.1). Catalysed by pyruvate carboxylase: PC (123251955).
* Acetyl-CoA => Malonyl-CoA. ATP + Acetyl-CoA + HCO3- <=> ADP + Orthophosphate + Malonyl-CoA (R00742, EC 6.4.1.2). Catalysed by acetyl-CoA carboxylase / biotin carboxylase 2: ACACB (123256906); acetyl-CoA carboxylase / biotin carboxylase 1: ACACA (123244988).
* (R)-Lactate => Pyruvate. (R)-Lactate + 2 Ferricytochrome c <=> Pyruvate + 2 Ferrocytochrome c + 2 H+ (R00197, EC 1.1.2.4). Catalysed by D-lactate dehydrogenase (cytochrome): LDHD (123236728).
* Phosphoenolpyruvate => Pyruvate. Nucleoside triphosphate + Pyruvate <=> NDP + Phosphoenolpyruvate (R02320, EC 2.7.1.40). Catalysed by pyruvate kinase: 123233477, PKM, 123246406; pyruvate kinase isozymes R/L: PKLR.
* Oxaloacetate <=> Phosphoenolpyruvate. GTP + Oxaloacetate <=> GDP + Phosphoenolpyruvate + CO2 (R00431, EC 4.1.1.32). Catalysed by phosphoenolpyruvate carboxykinase (GTP): PCK1 (123237147), PCK2 (123237978).
* Oxaloacetate <=> Phosphoenolpyruvate. ITP + Oxaloacetate <=> IDP + Phosphoenolpyruvate + CO2 (R00726, EC 4.1.1.32). Catalysed by phosphoenolpyruvate carboxykinase (GTP): PCK1, PCK2.
* (S)-Malate <=> Fumarate. (S)-Malate <=> Fumarate + H2O (R01082, EC 4.2.1.2). Catalysed by fumarate hydratase, class II: FH (123247792).
* (S)-Lactate <=> Pyruvate. (S)-Lactate + NAD+ <=> Pyruvate + NADH + H+ (R00703, EC 1.1.1.27). Catalysed by L-lactate dehydrogenase: LDHB (123249689), LDHA (123250957), 123251306, 123252056, 123252057.
* Ethanol <=> Acetaldehyde. Ethanol + NADP+ <=> Acetaldehyde + NADPH + H+ (R00746, EC 1.1.1.2). Catalysed by alcohol dehydrogenase (NADP+): AKR1A1 (123247837).
* Acetaldehyde <=> Acetate. Acetaldehyde + NAD+ + H2O <=> Acetate + NADH + H+ (R00710, EC 1.2.1.3). Catalysed by aldehyde dehydrogenase (NAD+): ALDH1B1 (123231267), ALDH16A1 (123240712), ALDH3A2 (123244491), ALDH2 (123244921); aldehyde dehydrogenase family 9 member A1: ALDH9A1 (123245877); aldehyde dehydrogenase family 7 member A1: ALDH7A1 (123236124).
* Ethanol <=> Acetaldehyde. Ethanol + NAD+ <=> Acetaldehyde + NADH + H+ (R00754, EC 1.1.1.1). Catalysed by S-(hydroxymethyl)glutathione dehydrogenase / alcohol dehydrogenase: 123251100; alcohol dehydrogenase 1/7: 123251705, 123251706, 123254524.
* (R)-S-Lactoylglutathione => (R)-Lactate. (R)-S-Lactoylglutathione + H2O <=> Glutathione + (R)-Lactate (R01736, EC 3.1.2.6). Catalysed by hydroxyacylglutathione hydrolase: HAGH (123231071).
* (R)-Lactaldehyde <=> Methylglyoxal. (R)-Lactaldehyde + NAD+ <=> Methylglyoxal + NADH + H+ (R02527, EC 1.1.1.79). Catalysed by glyoxylate/hydroxypyruvate reductase: GRHPR (123234958).
* (R)-S-Lactoylglutathione <=> Methylglyoxal. (R)-S-Lactoylglutathione <=> Glutathione + Methylglyoxal (R02530, EC 4.4.1.5). Catalysed by lactoylglutathione lyase: GLO1 (123243934).

Compounds on the reference map, across all species:
Pyruvate; Acetyl-CoA; Acetate; Oxaloacetate; Succinate; Formate; Thiamin diphosphate; Phosphoenolpyruvate; Malonyl-CoA; Acetaldehyde; Fumarate; (S)-Malate; (S)-Lactate; Acetyl phosphate; (R)-Lactate; Acetoacetyl-CoA; (S)-Lactaldehyde; Ethanol; Methylglyoxal; (R)-Lactaldehyde; (R)-2-Hydroxybutane-1,2,4-tricarboxylate; (R)-2-Ethylmalate; alpha-Isopropylmalate; Acetylenedicarboxylate; (R)-S-Lactoylglutathione; 2-Hydroxyethylenedicarboxylate; 2-(alpha-Hydroxyethyl)thiamine diphosphate; Acetyl adenylate; 2-Propylmalate; Enzyme N6-(lipoyl)lysine; Enzyme N6-(dihydrolipoyl)lysine; [Dihydrolipoyllysine-residue acetyltransferase] S-acetyldihydrolipoyllysine

Modules complete in this genome:
* Pyruvate oxidation, pyruvate => acetyl-CoA (M00307)

Related pathways:
* Glycolysis / Gluconeogenesis; Citrate cycle (TCA cycle); Fatty acid biosynthesis; Alanine, aspartate and glutamate metabolism; Glycine, serine and threonine metabolism; Valine, leucine and isoleucine biosynthesis; Glyoxylate and dicarboxylate metabolism; Propanoate metabolism; Butanoate metabolism; Nicotinate and nicotinamide metabolism
